Glutathione biosynthesis in Neisseria zalophi

Class: Sulfur metabolism. Proteins placed by automatic annotation (unreviewed entries).

Sub-pathway: glutathione from L-cysteine and L-glutamate
Step 2 of 2: glutathione synthase (EC 6.3.2.3). Genes: gshB (D0T92_04945, A0A5J6PTU3)
  gamma-L-glutamyl-L-cysteine + glycine + ATP = glutathione + ADP + phosphate + H(+) [RHEA:13557]
